MapMan bin: Lipid metabolism > lipid A biosynthesis > UDP-N-acetylglucosamine O-acyltransferase (LpxA)
Species: Oryza sativa Kitaake
Database: MapMan bin assignment (PLAZA 5.0)
Identifier: 5.6.1
Parent bin: Lipid metabolism > lipid A biosynthesis

Genes assigned to this bin (1):
- OsKitaake01g307400
